Selenocysteinyl-tRNA(Sec) biosynthesis in Gemmatimonas phototrophica

Class: Aminoacyl-tRNA biosynthesis. Proteins placed by automatic annotation (unreviewed entries).

Sub-pathway: L-seryl-tRNA(Sec) from L-serine and tRNA(Sec)
Step 1 of 1: serine--tRNA ligase (EC 6.1.1.11). Genes: serS (GEMMAAP_08385, A0A143BIL1)
  tRNA(Ser) + L-serine + ATP = L-seryl-tRNA(Ser) + AMP + diphosphate + H(+) [RHEA:12292]
  tRNA(Sec) + L-serine + ATP = L-seryl-tRNA(Sec) + AMP + diphosphate + H(+) [RHEA:42580]
